Vitamin B6 metabolism - Burkholderia mayonis
KEGG pathway buu00750
Organism: Burkholderia mayonis (Prokaryotes > Bacteria > Betaproteobacteria > Burkholderia)
Derived from the reference map by orthology, which does not show that the pathway is active here.
Class: Metabolism > Metabolism of cofactors and vitamins

## Pyridoxal phosphate biosynthesis, erythrose-4P => pyridoxal-P (module M00124, partly present)
Step 1: D-Erythrose 4-phosphate <=> 4-Phospho-D-erythronate. Reaction R01825. No gene is listed for this step.
Step 2: 4-Phospho-D-erythronate <=> 2-Oxo-3-hydroxy-4-phosphobutanoate. Reaction R04210. No gene is listed for this step.
Step 3: 2-Oxo-3-hydroxy-4-phosphobutanoate <=> O-Phospho-4-hydroxy-L-threonine. O-Phospho-4-hydroxy-L-threonine + 2-Oxoglutarate <=> 2-Oxo-3-hydroxy-4-phosphobutanoate + L-Glutamate (R05085, EC 2.6.1.52). Catalysed by phosphoserine aminotransferase: WS70_12645.
Step 4: O-Phospho-4-hydroxy-L-threonine => 2-Amino-3-oxo-4-phosphonooxybutyrate. O-Phospho-4-hydroxy-L-threonine + NAD+ <=> 2-Amino-3-oxo-4-phosphonooxybutyrate + NADH + H+ (R05681, EC 1.1.1.262). Catalysed by 4-hydroxythreonine-4-phosphate dehydrogenase: pdxA (WS70_14440).
Step 5: 2-Amino-3-oxo-4-phosphonooxybutyrate => 3-Amino-2-oxopropyl phosphate. 2-Amino-3-oxo-4-phosphonooxybutyrate <=> 3-Amino-2-oxopropyl phosphate + CO2 (R07406, EC 1.1.1.262). Catalysed by 4-hydroxythreonine-4-phosphate dehydrogenase: pdxA.
Step 6: 3-Amino-2-oxopropyl phosphate => Pyridoxine phosphate. 3-Amino-2-oxopropyl phosphate + 1-Deoxy-D-xylulose 5-phosphate <=> Pyridoxine phosphate + Orthophosphate + 2 H2O (R05838, EC 2.6.99.2). Catalysed by pyridoxine 5-phosphate synthase: WS70_05550.
Step 7: Pyridoxine phosphate => Pyridoxal phosphate. Pyridoxine phosphate + Oxygen <=> Hydrogen peroxide + Pyridoxal phosphate (R00278, EC 1.4.3.5). Catalysed by pyridoxamine 5'-phosphate oxidase: WS70_04260.

## Further reactions
* O-Phospho-4-hydroxy-L-threonine => 4-Hydroxy-L-threonine. O-Phospho-4-hydroxy-L-threonine + H2O <=> 4-Hydroxy-L-threonine + Orthophosphate (R05086, EC 4.2.3.1). Catalysed by threonine synthase: WS70_07785.
* Pyridoxal => Pyridoxal phosphate. ATP + Pyridoxal <=> ADP + Pyridoxal phosphate (R00174, EC 2.7.1.35). Catalysed by pyridoxine kinase: WS70_05700.
* Pyridoxal phosphate => Pyridoxal. Pyridoxal phosphate + H2O <=> Pyridoxal + Orthophosphate (R00173, EC 3.1.3.74). Catalysed by sugar-phosphatase / pyridoxal phosphatase: WS70_00990.
* Pyridoxine <=> Pyridoxal. Pyridoxine + Oxygen <=> Pyridoxal + Hydrogen peroxide (R01711, EC 1.4.3.5). Catalysed by pyridoxamine 5'-phosphate oxidase: WS70_04260.
* Pyridoxine => Pyridoxine phosphate. ATP + Pyridoxine <=> ADP + Pyridoxine phosphate (R01909, EC 2.7.1.35). Catalysed by pyridoxine kinase: WS70_05700.
* Pyridoxine phosphate => Pyridoxine. Pyridoxine + Orthophosphate <=> Pyridoxine phosphate + H2O (R01911, EC 3.1.3.74). Catalysed by sugar-phosphatase / pyridoxal phosphatase: WS70_00990.
* Pyridoxamine phosphate => Pyridoxal phosphate. Pyridoxamine phosphate + H2O + Oxygen <=> Pyridoxal phosphate + Ammonia + Hydrogen peroxide (R00277, EC 1.4.3.5). Catalysed by pyridoxamine 5'-phosphate oxidase: WS70_04260.
* Pyridoxamine <=> Pyridoxal. Pyridoxamine + H2O + Oxygen <=> Pyridoxal + Ammonia + Hydrogen peroxide (R01710, EC 1.4.3.5). Catalysed by pyridoxamine 5'-phosphate oxidase: WS70_04260.
* Pyridoxamine => Pyridoxamine phosphate. ATP + Pyridoxamine <=> ADP + Pyridoxamine phosphate (R02493, EC 2.7.1.35). Catalysed by pyridoxine kinase: WS70_05700.
